MapMan bin: Coenzyme metabolism > FMN/FAD biosynthesis > bifunctional GTP cyclohydrolase II (RibA) and DHBP synthase (RibB)
Species: Asparagus officinalis
Database: MapMan bin assignment (PLAZA 5.0)
Identifier: 7.10.3
Parent bin: Coenzyme metabolism > FMN/FAD biosynthesis

Genes assigned to this bin (1):
- evm.TU.AsparagusV1_03.318.V1.1
